Ubiquinone biosynthesis in Vagococcus penaei CD276T

Genome GCF_001998885.1 (Bacilli); 1 of 9 orthologous groups present.

- UbiG, 2-polyprenyl-6-hydroxyphenol methylase (COG2227; EC 2.1.1.222): BW732_RS00600 (WP_077274967.1, 255 aa)
  a 3-(all-trans-polyprenyl)benzene-1,2-diol + S-adenosyl-L-methionine = a 2-methoxy-6-(all-trans-polyprenyl)phenol + S-adenosyl-L-homocysteine + H(+)
Not found in this genome: UbiC (COG3161), UbiA (COG0382), UbiD (COG0043), UbiX (COG0163), UbiH (COG0654), AarF (COG0661), COQ7 (COG2941), COQ4 (COG5031)
